Pathway: Cell cycle - Caulobacter - Brevundimonas diminuta
KEGG pathway bdm04112
Organism: Brevundimonas diminuta (Prokaryotes > Bacteria > Alphaproteobacteria > Brevundimonas)
The steps and any description are KEGG's general ones. This genome's genes are matched to them by orthology.
Class: Cellular Processes > Cell growth and death

Cell cycle progression of Caulobacter crescentus is implemented by an elaborate transcriptional regulatory network. During the life cycle, Caulobacter divides asymmetrically producing two distinct cell types with specialized development programs. The sessile stalked cell immediately initiates a new round of division cycle, whereas the motile swarmer cell remains in the G1 phase for a defined interval before differentiating into the stalked cell and entering into the S phase. The division process is centered around three master regulator proteins, DnaA, GcrA, and CtrA. DnaA and GcrA together drive the synthesis of proteins needed to complete DNA replication. CtrA controls the transcription of a diverse group of genes, which are required for essential morphological, metabolic, and cell cycle events.

## Interactions and regulation (reference wiring, genes placed by orthology)
- EQG53_07580 [pleC] activates EQG53_09465 [pleD] by phosphorylation.
- EQG53_07580 [pleC] inhibits EQG53_09460 [divK] by dephosphorylation.
- EQG53_07580 [pleC] binds EQG53_16815 [divJ].
- EQG53_09460 [divK] inhibits EQG53_07730 [cckA].
- EQG53_07730 [cckA] activates EQG53_04755 [chpT] by phosphorylation.
- EQG53_04755 [chpT] activates EQG53_16780 [ctrA] by phosphorylation.
- EQG53_04755 [chpT] inhibits EQG53_00820 [cpdR] by phosphorylation.
- EQG53_16780 [ctrA] induces expression of EQG53_09460 [divK], EQG53_07890 [ftsQ], ftsZ, ftsA, ftsW, murG, EQG53_07870 [ccrM], EQG53_02945 [flp]/EQG53_05270 [flp] and EQG53_09465 [pleD].
- EQG53_16815 [divJ] activates EQG53_09460 [divK] and EQG53_09465 [pleD] by phosphorylation.
- EQG53_10155 [lon] inhibits EQG53_07870 [ccrM].
- The complex of EQG53_13925 [clpP] + clpX inhibits EQG53_16780 [ctrA].
- The complex of EQG53_13925 [clpP] + clpX inhibits EQG53_00820 [cpdR].

## Genes
- EQG53_10155: endopeptidase La [K01338; EC 3.4.21.53]
- EQG53_13925: ATP-dependent Clp protease proteolytic subunit [K01358; EC 3.4.21.92]
- EQG53_14640: replicative DNA helicase [K02314; EC 5.6.2.3]
- EQG53_09465: PleD family two-component system response regulator [K02488; EC 2.7.7.65]
- murG (EQG53_16645): undecaprenyldiphospho-muramoylpentapeptide beta-N-acetylglucosaminyltransferase [K02563; EC 2.4.1.227]
- EQG53_02945: Flp family type IVb pilin [K02651]
- EQG53_05270: Flp family type IVb pilin [K02651]
- ftsZ (EQG53_07900): cell division protein FtsZ [K03531]
- clpX (EQG53_10150): ATP-dependent Clp protease ATP-binding subunit ClpX [K03544]
- ftsW (EQG53_16650): putative lipid II flippase FtsW [K03588; EC 2.4.99.28]
- EQG53_07890: FtsQ-type POTRA domain-containing protein [K03589]
- ftsA (EQG53_07895): cell division protein FtsA [K03590]
- EQG53_07580: PAS domain-containing sensor histidine kinase [K07716; EC 2.7.13.3]
- EQG53_16815: HAMP domain-containing histidine kinase [K11357; EC 2.7.13.3]
- EQG53_09460: response regulator [K11443]
- EQG53_10410: RIP metalloprotease [K11749; EC 3.4.24.-]
- EQG53_07870: site-specific DNA-methyltransferase [K13581; EC 2.1.1.72]
- EQG53_16780: response regulator transcription factor [K13584]
- EQG53_07730: response regulator [K13587; EC 2.7.13.3]
- EQG53_04755: histidine phosphotransferase [K13588]
- EQG53_00820: response regulator [K13589]
- EQG53_12890: diguanylate cyclase [K13591]
